One subsystem of AGORA2 Bacillus sp 7 6 55CFAA CT2, a genome-scale metabolic model of Bacillus sp 7 6 55CFAA CT2, version 2.01: 18 reactions and 7 genes.

1. Hydrolysis of L-alanyl-L-aspartate, EC 3.4.11.23
   L-alanyl-L-aspartate + Water <=> L-alanine + L-aspartate  (cytosol)
   Genes: (HMPREF1014_RS28250 or HMPREF1014_RS21365 or HMPREF1014_RS19775) or HMPREF1014_RS23460 or (HMPREF1014_RS03415 or HMPREF1014_RS05080) or HMPREF1014_RS12115

2. Hydrolysis of L-alanyl-L-glutamine, EC 3.4.11.23
   L-alanyl-L-glutamine + Water <=> L-alanine + L-glutamine  (cytosol)
   Genes: (HMPREF1014_RS28250 or HMPREF1014_RS21365 or HMPREF1014_RS19775) or HMPREF1014_RS23460 or (HMPREF1014_RS03415 or HMPREF1014_RS05080) or HMPREF1014_RS12115

3. Hydrolysis of L-alanyl-L-glutamate, EC 3.4.11.23
   L-alanyl-L-glutamate + Water <=> L-alanine + L-glutamate  (cytosol)
   Genes: (HMPREF1014_RS28250 or HMPREF1014_RS21365 or HMPREF1014_RS19775) or HMPREF1014_RS23460 or (HMPREF1014_RS05080 or HMPREF1014_RS03415) or HMPREF1014_RS12115

4. Hydrolysis of L-alanylglycine, EC 3.4.11.23
   L-alanylglycine + Water <=> L-alanine + Glycine  (cytosol)
   Genes: (HMPREF1014_RS28250 or HMPREF1014_RS21365 or HMPREF1014_RS19775) or HMPREF1014_RS23460 or (HMPREF1014_RS03415 or HMPREF1014_RS05080) or HMPREF1014_RS12115

5. Hydrolysis of L-alanyl-L-histidine, EC 3.4.11.23
   L-alanyl-L-histidine + Water <=> L-alanine + L-histidine  (cytosol)
   Genes: (HMPREF1014_RS28250 or HMPREF1014_RS21365 or HMPREF1014_RS19775) or HMPREF1014_RS23460 or (HMPREF1014_RS03415 or HMPREF1014_RS05080) or HMPREF1014_RS12115

6. Hydrolysis of L-alanyl-L-leucine, EC 3.4.11.23
   L-alanyl-L-leucine + Water <=> L-alanine + L-leucine  (cytosol)
   Genes: (HMPREF1014_RS19775 or HMPREF1014_RS21365 or HMPREF1014_RS28250) or HMPREF1014_RS23460 or (HMPREF1014_RS03415 or HMPREF1014_RS05080) or HMPREF1014_RS12115

7. Hydrolysis of L-alanyl-L-threonine, EC 3.4.11.23
   L-alanyl-L-threonine + Water <=> L-alanine + L-threonine  (cytosol)
   Genes: (HMPREF1014_RS21365 or HMPREF1014_RS19775 or HMPREF1014_RS28250) or HMPREF1014_RS23460 or (HMPREF1014_RS05080 or HMPREF1014_RS03415) or HMPREF1014_RS12115

8. Hydrolysis of L-methionyl-L-alanine, EC 3.4.11.23
   Water + L-methionyl-L-alanine <=> L-alanine + L-methionine  (cytosol)
   Genes: (HMPREF1014_RS28250 or HMPREF1014_RS19775 or HMPREF1014_RS21365) or HMPREF1014_RS23460 or (HMPREF1014_RS03415 or HMPREF1014_RS05080) or HMPREF1014_RS12115

9. Hydrolysis of Glycyl-L-methionine, EC 3.4.11.23
   Glycyl-L-methionine + Water <=> Glycine + L-methionine  (cytosol)
   Genes: (HMPREF1014_RS28250 or HMPREF1014_RS19775 or HMPREF1014_RS21365) or HMPREF1014_RS23460 or (HMPREF1014_RS03415 or HMPREF1014_RS05080) or HMPREF1014_RS12115

10. Hydrolysis of Glycyl-L-asparagine, EC 3.4.11.23
   Glycyl-L-asparagine + Water <=> L-asparagine + Glycine  (cytosol)
   Genes: (HMPREF1014_RS19775 or HMPREF1014_RS21365 or HMPREF1014_RS28250) or HMPREF1014_RS23460 or (HMPREF1014_RS03415 or HMPREF1014_RS05080) or HMPREF1014_RS12115

11. Hydrolysis of Glycyl-L-aspartate, EC 3.4.11.23
   Glycyl-L-aspartate + Water <=> L-aspartate + Glycine  (cytosol)
   Genes: (HMPREF1014_RS28250 or HMPREF1014_RS19775 or HMPREF1014_RS21365) or HMPREF1014_RS23460 or (HMPREF1014_RS03415 or HMPREF1014_RS05080) or HMPREF1014_RS12115

12. Hydrolysis of Glycyl-L-glutamine, EC 3.4.11.23
   Glycyl-L-glutamine + Water <=> L-glutamine + Glycine  (cytosol)
   Genes: (HMPREF1014_RS28250 or HMPREF1014_RS19775 or HMPREF1014_RS21365) or HMPREF1014_RS23460 or (HMPREF1014_RS03415 or HMPREF1014_RS05080) or HMPREF1014_RS12115

13. Hydrolysis of Glycyl-L-glutamate, EC 3.4.11.23
   Glycyl-L-glutamate + Water <=> L-glutamate + Glycine  (cytosol)
   Genes: (HMPREF1014_RS19775 or HMPREF1014_RS21365 or HMPREF1014_RS28250) or HMPREF1014_RS23460 or (HMPREF1014_RS05080 or HMPREF1014_RS03415) or HMPREF1014_RS12115

14. Hydrolysis of Glycylleucine, EC 3.4.11.2
   Glycylleucine + Water <=> Glycine + L-leucine  (cytosol)
   Genes: (HMPREF1014_RS28250 or HMPREF1014_RS19775 or HMPREF1014_RS21365) or HMPREF1014_RS23460 or (HMPREF1014_RS05080 or HMPREF1014_RS03415) or HMPREF1014_RS12115

15. Hydrolysis of Glycylphenylalanine, EC 3.4.11.2
   Glycylphenylalanine + Water <=> Glycine + L-phenylalanine  (cytosol)
   Genes: (HMPREF1014_RS21365 or HMPREF1014_RS19775 or HMPREF1014_RS28250) or HMPREF1014_RS23460 or (HMPREF1014_RS05080 or HMPREF1014_RS03415) or HMPREF1014_RS12115

16. Hydrolysis of Prolylglycine, EC 3.4.13.18
   Glycylproline + Water <=> Glycine + L-proline  (cytosol)
   Genes: (HMPREF1014_RS28250 or HMPREF1014_RS21365 or HMPREF1014_RS19775) or HMPREF1014_RS23460 or (HMPREF1014_RS05080 or HMPREF1014_RS03415) or HMPREF1014_RS12115

17. Hydrolysis of Glycyl-L-tyrosine, EC 3.4.11.23
   Glycyl-L-tyrosine + Water <=> Glycine + L-tyrosine  (cytosol)
   Genes: (HMPREF1014_RS21365 or HMPREF1014_RS19775 or HMPREF1014_RS28250) or HMPREF1014_RS23460 or (HMPREF1014_RS03415 or HMPREF1014_RS05080) or HMPREF1014_RS12115

18. Gly-Cys aminopeptidase
   Gly-Cys + Water => L-cysteine + Glycine  (cytosol)
   Genes: (HMPREF1014_RS28250 or HMPREF1014_RS19775 or HMPREF1014_RS21365) or HMPREF1014_RS23460 or (HMPREF1014_RS05080 or HMPREF1014_RS03415) or HMPREF1014_RS12115

Genes: HMPREF1014_RS28250, HMPREF1014_RS21365, HMPREF1014_RS19775, HMPREF1014_RS23460, HMPREF1014_RS03415, HMPREF1014_RS05080, HMPREF1014_RS12115

Subsystem: Peptide metabolism